Organism: Aspergillus tamarii. Proteins placed by automatic annotation (unreviewed entries).

Sub-pathway: AMP from adenine
Step 1 of 1: adenine phosphoribosyltransferase (EC 2.4.2.7). Genes: BDV40DRAFT_282053 (A0A5N6UC33)
  AMP + diphosphate = 5-phospho-alpha-D-ribose 1-diphosphate + adenine [RHEA:16609]

Sub-pathway: AMP from adenosine
Step 1 of 1: adenosine kinase (EC 2.7.1.20). Genes: BDV40DRAFT_88168 (A0A5N6V286)
  adenosine + ATP = AMP + ADP + H(+) [RHEA:20824]

Pathway: AMP biosynthesis via salvage pathway (purine metabolism) in Aspergillus tamarii.
